Arginine biosynthesis in Streptococcus pyogenes M1 GAS SF370

Genome GCF_000006785.2 (Bacilli); 4 of 12 orthologous groups present.

- ArgE, Acetylornithine deacetylase (COG0624; EC 3.5.1.16): SPY_RS04470 (WP_010922267.1, 469 aa), SPY_RS06415 (WP_010922502.1, 443 aa)
  N(2)-acetyl-L-ornithine + H2O = L-ornithine + acetate
- CarA, Carbamoylphosphate synthase small subunit (COG0505; EC 6.3.5.5): SPY_RS03470 (WP_002985087.1, 360 aa)
  hydrogencarbonate + L-glutamine + 2 ATP + H2O = carbamoyl phosphate + L-glutamate + 2 ADP + phosphate + 2 H(+)
- CarB, Carbamoylphosphate synthase large subunit (COG0458; EC 6.3.5.5): SPY_RS03475 (WP_010922147.1, 1058 aa)
  hydrogencarbonate + L-glutamine + 2 ATP + H2O = carbamoyl phosphate + L-glutamate + 2 ADP + phosphate + 2 H(+)
- ArgF, Ornithine carbamoyltransferase (COG0078; EC 2.1.3.3): SPY_RS06425 (WP_002983808.1, 337 aa)
  carbamoyl phosphate + L-ornithine = L-citrulline + phosphate + H(+)
Not found in this genome: ArgA (COG1246), ArgJ (COG1364), ArgB (COG0548), ArgC (COG0002), ArgD (COG0160), ArgD (COG4992), ArgG (COG0137), ArgH (COG0165)
